Protein translocation > chloroplast > inner envelope Sec2 post-import insertion system > component SecA2
Musa acuminata, MapMan bin assignment (PLAZA 5.0)

Identifier: 23.1.4.1
Parent bin: Protein translocation > chloroplast > inner envelope Sec2 post-import insertion system

Genes assigned to this bin (1):
- Ma06_g25490
